CTP biosynthesis via salvage pathway in Dendrobium catenatum

Class: Pyrimidine metabolism. Proteins placed by automatic annotation (unreviewed entries).

Sub-pathway: CTP from cytidine
Step 1 of 3: uridine/cytidine kinase (EC 2.7.1.48). Genes: UKL1 (MA16_Dca018336, A0A2I0VWP5)
  uridine + ATP = UMP + ADP + H(+) [RHEA:16825]
  cytidine + ATP = CMP + ADP + H(+) [RHEA:24674]
Step 1 of 3: uridine/cytidine kinase (EC 2.7.1.48). Genes: UKL4 (MA16_Dca006455, A0A2I0X7W2)
  cytidine + ATP = CMP + ADP + H(+) [RHEA:24674]
  uridine + ATP = UMP + ADP + H(+) [RHEA:16825]
